Galactose metabolism in Exophiala mesophila

Class: Carbohydrate metabolism. Proteins placed by automatic annotation (unreviewed entries).

Member: galactokinase (EC 2.7.1.6). Genes: PV10_02574 (A0A0D1ZLM9)
  alpha-D-galactose + ATP = alpha-D-galactose 1-phosphate + ADP + H(+) [RHEA:13553]
Member: UDP-glucose--hexose-1-phosphate uridylyltransferase (EC 2.7.7.12). Genes: PV10_06824 (A0A0D1ZRM9)
  alpha-D-galactose 1-phosphate + UDP-alpha-D-glucose = alpha-D-glucose 1-phosphate + UDP-alpha-D-galactose [RHEA:13989]
Member: UDP-glucose 4-epimerase (EC 5.1.3.2). Genes: PV10_04489 (A0A0D2A2G2)
  UDP-alpha-D-glucose = UDP-alpha-D-galactose [RHEA:22168]
